Vesicle trafficking > multi-pathway trafficking regulation > vesicle tethering > Golgin-mediated tethering > golgin (GC5/TMF)
Glycine max, MapMan bin assignment (MapMan store resource 533)

Identifier: 22.5.2.10.6
Parent bin: Vesicle trafficking > multi-pathway trafficking regulation > vesicle tethering > Golgin-mediated tethering

Genes assigned to this bin (2):
- LOC100807759 (golgin candidate 5)
- LOC100785153 (golgin candidate 5)
